Regulon: Glyma.19G100900 targets
Species: Glycine max
Database: PlantRegMap
Method: promoter motif matches that lie in conserved elements or pass the FunTFBS conservation filter

Targets with a functional binding site (FunTFBS) (101):
Glyma.01G017200 Glyma.01G079000 Glyma.02G043600 Glyma.02G147200 Glyma.02G236400 Glyma.02G259400 Glyma.02G278400 Glyma.03G047900 Glyma.03G051700 Glyma.03G107200 Glyma.03G138900 Glyma.04G215300 Glyma.04G229100 Glyma.05G006100 Glyma.05G015600 Glyma.05G122200 Glyma.05G206100 Glyma.05G242100 Glyma.06G052700 Glyma.06G119100 Glyma.06G131000 Glyma.06G216900 Glyma.06G259800 Glyma.07G130000 Glyma.07G176200
Glyma.08G002700 Glyma.08G003500 Glyma.08G077200 Glyma.08G087900 Glyma.08G136900 Glyma.08G196400 Glyma.08G363100 Glyma.09G062600 Glyma.09G077000 Glyma.09G189000 Glyma.09G194400 Glyma.10G073200 Glyma.10G193900 Glyma.10G251000 Glyma.11G023600 Glyma.11G205500 Glyma.11G253300 Glyma.12G083900 Glyma.12G121900 Glyma.12G138300 Glyma.12G193200 Glyma.12G202000 Glyma.12G221500 Glyma.13G093500 Glyma.13G126000
Glyma.13G148200 Glyma.13G151000 Glyma.13G194400 Glyma.13G242300 Glyma.13G257700 Glyma.13G287700 Glyma.13G317900 Glyma.13G337100 Glyma.13G350900 Glyma.14G023800 Glyma.14G204400 Glyma.15G025500 Glyma.15G050600 Glyma.15G155100 Glyma.15G217800 Glyma.15G272200 Glyma.16G004600 Glyma.16G009900 Glyma.16G064100 Glyma.16G176900 Glyma.17G066900 Glyma.17G068700 Glyma.17G097000 Glyma.17G123900 Glyma.17G138200
Glyma.17G168900 Glyma.17G207700 Glyma.17G255700 Glyma.18G057400 Glyma.18G065600 Glyma.18G211100 Glyma.18G252200 Glyma.18G285200 Glyma.18G286600 Glyma.18G293400 Glyma.18G297100 Glyma.19G037100 Glyma.19G037400 Glyma.19G061600 Glyma.19G181600 Glyma.19G189300 Glyma.19G245300 Glyma.20G002800 Glyma.20G077700 Glyma.20G110100 Glyma.20G117300 Glyma.20G184700 Glyma.20G196600 Glyma.20G214100 Glyma.20G214200
Glyma.20G214900

Targets with a motif in a conserved element (324):
Glyma.01G020000, Glyma.01G023000, Glyma.01G050100, Glyma.01G056900, Glyma.01G063300, Glyma.01G074300, Glyma.01G079800, Glyma.01G079900, Glyma.01G121200, Glyma.01G143600, Glyma.01G146800, Glyma.01G165600, Glyma.01G183900, Glyma.01G185500, Glyma.01G210300, Glyma.01G213900, Glyma.01G223300, Glyma.02G020600, Glyma.02G022100, Glyma.02G025800, Glyma.02G043100, Glyma.02G058700, Glyma.02G084500, Glyma.02G094800, Glyma.02G109100,
Glyma.02G142100, Glyma.02G151400, Glyma.02G169100, Glyma.02G188300, Glyma.02G213000, Glyma.02G224700, Glyma.02G235000, Glyma.02G251200, Glyma.02G252700, Glyma.02G297700, Glyma.02G306300, Glyma.03G000200, Glyma.03G000300, Glyma.03G038300, Glyma.03G043100, Glyma.03G043700, Glyma.03G044100, Glyma.03G083000, Glyma.03G138700, Glyma.03G183500, Glyma.03G188500, Glyma.03G194700, Glyma.03G227000, Glyma.03G227300, Glyma.04G031700,
Glyma.04G036100, Glyma.04G068900, Glyma.04G078000, Glyma.04G129300, Glyma.04G136400, Glyma.04G164300, Glyma.04G164600, Glyma.04G188500, Glyma.04G206200, Glyma.04G210500, Glyma.04G214100, Glyma.04G222100, Glyma.04G227000, Glyma.04G230500, Glyma.04G254800, Glyma.05G012600, Glyma.05G017600, Glyma.05G022700, Glyma.05G030300, Glyma.05G035900, Glyma.05G084300, Glyma.05G086900, Glyma.05G099400, Glyma.05G104500, Glyma.05G115100,
Glyma.05G115900, Glyma.05G121400, Glyma.05G199500, Glyma.05G202600, Glyma.05G225100, Glyma.05G226100, Glyma.05G226200, Glyma.05G242200, Glyma.05G248300, Glyma.06G020800, Glyma.06G059700, Glyma.06G079200, Glyma.06G113900, Glyma.06G126300, Glyma.06G189200, Glyma.06G201200, Glyma.06G214100, Glyma.06G214600, Glyma.06G243000, Glyma.06G248500, Glyma.06G292600, Glyma.07G010700, Glyma.07G016400, Glyma.07G019800, Glyma.07G026000,
Glyma.07G041200, Glyma.07G043500, Glyma.07G045800, Glyma.07G058900, Glyma.07G088000, Glyma.07G098300, Glyma.07G104800, Glyma.07G107500, Glyma.07G122500, Glyma.07G154500, Glyma.07G175100, Glyma.07G192700, Glyma.07G210500, Glyma.07G226800, Glyma.07G231300, Glyma.07G250500, Glyma.08G007000, Glyma.08G008500, Glyma.08G056800, Glyma.08G081400, Glyma.08G120800, Glyma.08G156300, Glyma.08G170200, Glyma.08G190200, Glyma.08G204900,
Glyma.08G255900, Glyma.08G281800, Glyma.08G334300, Glyma.08G353900, Glyma.08G365100, Glyma.08G365300, Glyma.09G067800, Glyma.09G097900, Glyma.09G117700, Glyma.09G170200, Glyma.09G188800, Glyma.09G199300, Glyma.09G202400, Glyma.09G206300, Glyma.09G245400, Glyma.09G272400, Glyma.09G275400, Glyma.09G282600, Glyma.10G057900, Glyma.10G063700, Glyma.10G084100, Glyma.10G087100, Glyma.10G110000, Glyma.10G112800, Glyma.10G124000,
Glyma.10G136100, Glyma.10G180100, Glyma.10G187000, Glyma.10G207000, Glyma.10G216100, Glyma.10G217100, Glyma.10G249900, Glyma.10G284700, Glyma.11G000200, Glyma.11G031700, Glyma.11G047500, Glyma.11G056600, Glyma.11G058400, Glyma.11G067900, Glyma.11G077700, Glyma.11G078000, Glyma.11G101300, Glyma.11G147900, Glyma.11G150500, Glyma.11G155600, Glyma.11G170600, Glyma.11G197100, Glyma.11G213000, Glyma.11G215700, Glyma.11G252800,
Glyma.12G008100, Glyma.12G055500, Glyma.12G073900, Glyma.12G079300, Glyma.12G092000, Glyma.12G109400, Glyma.12G114700, Glyma.12G137200, Glyma.12G149200, Glyma.12G151000, Glyma.12G181700, Glyma.12G189000, Glyma.12G201500, Glyma.12G210500, Glyma.12G213700, Glyma.12G218500, Glyma.13G002700, Glyma.13G012500, Glyma.13G012800, Glyma.13G013000, Glyma.13G015000, Glyma.13G015500, Glyma.13G015700, Glyma.13G023700, Glyma.13G023800,
Glyma.13G037900, Glyma.13G111800, Glyma.13G157300, Glyma.13G159700, Glyma.13G169400, Glyma.13G173800, Glyma.13G177000, Glyma.13G194300, Glyma.13G197600, Glyma.13G200900, Glyma.13G202900, Glyma.13G208300, Glyma.13G216300, Glyma.13G223700, Glyma.13G239700, Glyma.13G242900, Glyma.13G243500, Glyma.13G246100, Glyma.13G247200, Glyma.13G256500, Glyma.13G269400, Glyma.13G270700, Glyma.13G288000, Glyma.13G297900, Glyma.13G305400,
Glyma.13G315200, Glyma.13G340400, Glyma.13G348500, Glyma.13G349800, Glyma.13G353100, Glyma.13G355100, Glyma.13G359900, Glyma.13G365800, Glyma.13G370000, Glyma.14G063900, Glyma.14G114300, Glyma.14G144400, Glyma.14G146900, Glyma.14G208500, Glyma.15G022400, Glyma.15G044000, Glyma.15G045300, Glyma.15G070200, Glyma.15G073100, Glyma.15G074700, Glyma.15G096300, Glyma.15G096600, Glyma.15G099600, Glyma.15G115700, Glyma.15G127400,
Glyma.15G207900, Glyma.15G232900, Glyma.15G236200, Glyma.16G020200, Glyma.16G020300, Glyma.16G057900, Glyma.16G073000, Glyma.16G086200, Glyma.16G097900, Glyma.16G120000, Glyma.16G133300, Glyma.16G173900, Glyma.17G009300, Glyma.17G015900, Glyma.17G023900, Glyma.17G027300, Glyma.17G053000, Glyma.17G074600, Glyma.17G076900, Glyma.17G080100, Glyma.17G100400, Glyma.17G100800, Glyma.17G150300, Glyma.17G161500, Glyma.17G179200,
Glyma.17G181800, Glyma.17G211700, Glyma.17G223700, Glyma.18G032700, Glyma.18G033000, Glyma.18G040900, Glyma.18G052100, Glyma.18G064200, Glyma.18G148000, Glyma.18G166900, Glyma.18G171700, Glyma.18G186200, Glyma.18G198000, Glyma.18G214300, Glyma.18G225800, Glyma.18G232100, Glyma.18G274900, Glyma.19G006500, Glyma.19G040300, Glyma.19G061300, Glyma.19G071400, Glyma.19G072600, Glyma.19G094900, Glyma.19G128500, Glyma.19G142000,
Glyma.19G143600, Glyma.19G184200, Glyma.19G188700, Glyma.20G008900, Glyma.20G020000, Glyma.20G029600, Glyma.20G071400, Glyma.20G081000, Glyma.20G104600, Glyma.20G143700, Glyma.20G148100, Glyma.20G148300, Glyma.20G151400, Glyma.20G163700, Glyma.20G175000, Glyma.20G179200, Glyma.20G184600, Glyma.20G188000, Glyma.20G201200, Glyma.20G201600, Glyma.20G203500, Glyma.20G210400, Glyma.20G221100, Glyma.U038900
